EMBL GEMs Devosia soli GH2 10: Central Metabolism
Organism: Devosia soli GH2 10
3 reactions and 4 genes.
The model file names no subsystems; reactions are grouped by the subsystem or pathway that their identifiers have in BiGG, VMH, KEGG or MetaCyc, so a group may be only a fragment of its pathway.

1. Glycerol-3-phosphate dehydrogenase (FAD), EC 1.1.99.5
   FAD + Glycerol 3-phosphate → Dihydroxyacetone phosphate + FADH2  (cytosol)
   Genes: WP_046144431.1

2. Inositol 2-dehydrogenase, EC 1.1.1.18
   Myo-Inositol + NAD+ → H+ + NADH + 2-Inosose  (cytosol)
   Genes: WP_046141414.1 or WP_046142011.1

3. Pyruvate,phosphate dikinase., EC 2.7.9.1
   ATP + Phosphate + Pyruvate → AMP + H+ + Phosphoenolpyruvate + Diphosphate  (cytosol)
   Genes: WP_052951830.1